A KEGG organism pathway
Organism: Marinobacter psychrophilus (Prokaryotes > Bacteria > other Gammaproteobacteria > Marinobacter)
Derived from the reference map by orthology, which does not show that the pathway is active here.

## Reaction sequence 1 (genes listed for only part of it)
Step 1: Acetyl-CoA + Oxaloacetate <=> Citrate. Citrate + CoA <=> Acetyl-CoA + H2O + Oxaloacetate (R00351, EC 2.3.3.1, 2.3.3.5). Catalysed by citrate synthase: gltA (ABA45_08145); 2-methylcitrate synthase: ABA45_10485.
Step 2: Citrate <=> cis-Aconitate. Citrate <=> cis-Aconitate + H2O (R01325, EC 4.2.1.3). Catalysed by aconitate hydratase 2 / 2-methylisocitrate dehydratase: ABA45_11540; aconitate hydratase A / 2-methylisocitrate dehydratase: ABA45_17070.
Step 3: cis-Aconitate <=> Isocitrate. Isocitrate <=> cis-Aconitate + H2O (R01900, EC 4.2.1.3). Catalysed by aconitate hydratase 2 / 2-methylisocitrate dehydratase: ABA45_11540; aconitate hydratase A / 2-methylisocitrate dehydratase: ABA45_17070.
Step 4: Isocitrate => Glyoxylate. Isocitrate <=> Succinate + Glyoxylate (R00479, EC 4.1.3.1). Catalysed by isocitrate/methylisocitrate lyase: ABA45_16440.
Step 5: Acetyl-CoA + Glyoxylate <=> (S)-Malate. (S)-Malate + CoA <=> Acetyl-CoA + H2O + Glyoxylate (R00472, EC 2.3.3.9). Catalysed by malate synthase: ABA45_11485.
Step 6: (S)-Malate <=> Oxaloacetate. Reaction R00342. No gene is listed for this step.

## Further reactions
* Acetyl-CoA => Acetoacetyl-CoA. 2 Acetyl-CoA <=> CoA + Acetoacetyl-CoA (R00238, EC 2.3.1.9). Catalysed by acetyl-CoA C-acetyltransferase: ABA45_12120, ABA45_12640, ABA45_15265.
* Acetoacetyl-CoA => (R)-3-Hydroxybutanoyl-CoA. (R)-3-Hydroxybutanoyl-CoA + NADP+ <=> Acetoacetyl-CoA + NADPH + H+ (R01977, EC 1.1.1.36). Catalysed by acetoacetyl-CoA reductase: ABA45_11515.
* (R)-3-Hydroxybutanoyl-CoA => Crotonoyl-CoA. (R)-3-Hydroxybutanoyl-CoA <=> Crotonoyl-CoA + H2O (R03027, EC 4.2.1.55). Catalysed by 3-hydroxybutyryl-CoA dehydratase: ABA45_11510.
* 2-Phosphoglycolate => Glycolate. 2-Phosphoglycolate + H2O <=> Glycolate + Orthophosphate (R01334, EC 3.1.3.18). Catalysed by phosphoglycolate phosphatase: ABA45_11615, ABA45_16590.
* Glycolate + Oxygen <=> Glyoxylate + Hydrogen peroxide (R00475, EC 1.1.3.15). Catalysed by glycolate dehydrogenase FAD-linked subunit: ABA45_01530; glycolate dehydrogenase FAD-binding subunit: glcE (ABA45_01525); glycolate dehydrogenase iron-sulfur subunit: glcF (ABA45_01520).
* Glyoxylate + L-Glutamate => 2-Oxoglutarate + Glycine. Glycine + 2-Oxoglutarate <=> Glyoxylate + L-Glutamate (R00372, EC 2.6.1.44). Catalysed by alanine-glyoxylate transaminase / serine-glyoxylate transaminase / serine-pyruvate transaminase: ABA45_01720.
* Glyoxylate => Glycine. L-Alanine + Glyoxylate <=> Pyruvate + Glycine (R00369, EC 2.6.1.44). Catalysed by alanine-glyoxylate transaminase / serine-glyoxylate transaminase / serine-pyruvate transaminase: ABA45_01720.
* Glycine => L-Serine. 5,10-Methylenetetrahydrofolate + Glycine + H2O <=> Tetrahydrofolate + L-Serine (R00945, EC 2.1.2.1). Catalysed by glycine hydroxymethyltransferase: glyA (ABA45_03700).
* L-Serine + Glyoxylate <=> Hydroxypyruvate + Glycine (R00588, EC 2.6.1.45). Catalysed by alanine-glyoxylate transaminase / serine-glyoxylate transaminase / serine-pyruvate transaminase: ABA45_01720.
* Hydroxypyruvate => D-Glycerate. D-Glycerate + NAD+ <=> Hydroxypyruvate + NADH + H+ (R01388, EC 1.1.1.29, 1.1.1.81). Catalysed by glycerate dehydrogenase: ABA45_15005; glyoxylate/hydroxypyruvate reductase: ABA45_14205.
* Hydroxypyruvate => D-Glycerate. D-Glycerate + NADP+ <=> Hydroxypyruvate + NADPH + H+ (R01392, EC 1.1.1.79, 1.1.1.81). Catalysed by glyoxylate/hydroxypyruvate reductase: ABA45_14205.
* Glycine => Ammonia. Glycine + Tetrahydrofolate + NAD+ <=> 5,10-Methylenetetrahydrofolate + Ammonia + CO2 + NADH + H+ (R01221, EC 1.4.1.27). Catalysed by dihydrolipoyl dehydrogenase: ABA45_08180, ABA45_16485; glycine cleavage system H protein: ABA45_03560.
* L-Aspartate + Glyoxylate => Glycine + Oxaloacetate. Glycine + Oxaloacetate <=> Glyoxylate + L-Aspartate (R00373, EC 2.6.1.35). Catalysed by glycine---oxaloacetate transaminase: ABA45_01640.
* Glycine + Glyoxylate => D-erythro-3-Hydroxyaspartate. D-erythro-3-Hydroxyaspartate <=> Glycine + Glyoxylate (R09718, EC 4.1.3.41). Catalysed by 3-hydroxy-D-aspartate aldolase: ABA45_01630.
* D-erythro-3-Hydroxyaspartate => Iminoaspartate. D-erythro-3-Hydroxyaspartate <=> Iminoaspartate + H2O (R13464, EC 4.2.1.184). Catalysed by (3S)-3-hydroxy-D-aspartate dehydratase: ABA45_01635.
* Iminoaspartate => L-Aspartate. L-Aspartate + NAD+ <=> Iminoaspartate + NADH + H+ (R07410, EC 1.4.1.29). Catalysed by iminosuccinate reductase: ABA45_01625.
* Formate <=> CO2. Formate + NAD+ <=> H+ + CO2 + NADH (R00519, EC 1.17.1.9). Catalysed by formate dehydrogenase major subunit: ABA45_00520; formate dehydrogenase iron-sulfur subunit: ABA45_00515; formate dehydrogenase subunit gamma: ABA45_00510.
* Glycolate <=> Glyoxylate. Glycolate + NADP+ <=> Glyoxylate + NADPH + H+ (R00465, EC 1.1.1.79). Catalysed by glyoxylate/hydroxypyruvate reductase: ABA45_14205.
* Glycolate => Glyoxylate. Glycolate + Acceptor <=> Glyoxylate + Reduced acceptor (R00476, EC 1.1.99.14). Catalysed by glycolate dehydrogenase FAD-linked subunit: ABA45_01530; glycolate dehydrogenase FAD-binding subunit: glcE; glycolate dehydrogenase iron-sulfur subunit: glcF.
* Glycolate <=> Glyoxylate. Glycolate + NAD+ <=> Glyoxylate + NADH + H+ (R00717, EC 1.1.1.29). Catalysed by glycerate dehydrogenase: ABA45_15005.
* L-Glutamate => L-Glutamine. ATP + L-Glutamate + Ammonia <=> ADP + Orthophosphate + L-Glutamine (R00253, EC 6.3.1.2). Catalysed by glutamine synthetase: ABA45_01825, glnA (ABA45_03375), ABA45_15375.
* D-Glycerate => 2-Phospho-D-glycerate. D-Glycerate + ATP <=> 2-Phospho-D-glycerate + ADP (R08572, EC 2.7.1.165). Catalysed by glycerate 2-kinase: ABA45_13800.
* Acetate => Acetyl-CoA. ATP + Acetate + CoA <=> AMP + Diphosphate + Acetyl-CoA (R00235, EC 6.2.1.1). Catalysed by acetyl-CoA synthetase: ABA45_12220, ABA45_12430.
* 4-Hydroxy-2-oxoglutarate <=> Pyruvate + Glyoxylate (R00470, EC 4.1.3.42). Catalysed by 2-dehydro-3-deoxyphosphogluconate aldolase / (4S)-4-hydroxy-2-oxoglutarate aldolase: ABA45_11405.
* N-Formylderivatives => Formate. 10-Formyltetrahydrofolate + H2O <=> Formate + Tetrahydrofolate (R00944, EC 3.5.1.10). Catalysed by formyltetrahydrofolate deformylase: ABA45_02070, ABA45_07155.
* meso-Tartaric acid <=> 2-Hydroxy-3-oxosuccinate. meso-Tartaric acid + NAD+ <=> 2-Hydroxy-3-oxosuccinate + NADH + H+ (R02545, EC 1.1.1.93). Catalysed by tartrate dehydrogenase/decarboxylase / D-malate dehydrogenase: ABA45_12405.
* (R,R)-Tartaric acid <=> 2-Hydroxy-3-oxosuccinate. (R,R)-Tartaric acid + NAD+ <=> 2-Hydroxy-3-oxosuccinate + NADH + H+ (R06180, EC 1.1.1.93). Catalysed by tartrate dehydrogenase/decarboxylase / D-malate dehydrogenase: ABA45_12405.

The pathway described above: Glyoxylate and dicarboxylate metabolism - Marinobacter psychrophilus
KEGG pathway mpq00630
Class: Metabolism > Carbohydrate metabolism
